# Phytohormone action > auxin > biosynthesis > indole-3-pyruvic acid (IPyA) pathway

Organism: Daucus carota
Source: MapMan bin assignment (PLAZA 5.0)

Phytohormone action > auxin > biosynthesis > indole-3-pyruvic acid (IPyA) pathway > tryptophan aminotransferase (2):
DCAR_024445, DCAR_026162

Phytohormone action > auxin > biosynthesis > indole-3-pyruvic acid (IPyA) pathway > flavin-dependent monooxygenase (YUCCA) (15):
- DCAR_000550
- DCAR_000560
- DCAR_000561
- DCAR_000562
- DCAR_000563
- DCAR_000740
- DCAR_004697
- DCAR_012429
- DCAR_012617
- DCAR_017248
- DCAR_018364
- DCAR_018533
- DCAR_027361
- DCAR_028710
- DCAR_030776

Identifier: 11.2.1.1
Parent bin: Phytohormone action > auxin > biosynthesis
Child terms with annotated genes: Phytohormone action > auxin > biosynthesis > indole-3-pyruvic acid (IPyA) pathway > tryptophan aminotransferase (2); Phytohormone action > auxin > biosynthesis > indole-3-pyruvic acid (IPyA) pathway > flavin-dependent monooxygenase (YUCCA) (15)
